Gluconeogenesis in Turneriella parva DSM 21527

Genome GCF_000266885.1 (Spirochaetota); 3 of 6 orthologous groups present.

- PpsA, Phosphoenolpyruvate synthase/pyruvate phosphate dikinase (COG0574; EC 2.7.9.1;EC 2.7.9.2): TURPA_RS08965 (WP_014802980.1, 905 aa)
- PckG, Phosphoenolpyruvate carboxykinase, GTP-dependent (COG1274; EC 4.1.1.32): TURPA_RS14040 (WP_014803965.1, 620 aa)
- SuhB, Archaeal fructose-1,6-bisphosphatase (COG0483; EC 3.1.3.11): TURPA_RS20960 (WP_014805274.1, 259 aa)
Not found in this genome: PckA (COG1866), Fbp (COG0158), FbpC (COG3855)
